Pathway: Bacterial secretion system - Pseudoalteromonas piscicida
KEGG pathway ppis03070
Organism: Pseudoalteromonas piscicida (Prokaryotes > Bacteria > other Gammaproteobacteria > Pseudoalteromonas)
The steps and any description are KEGG's general ones. This genome's genes are matched to them by orthology.
Class: Environmental Information Processing > Membrane transport

Genes
- B1L02_13800: outer membrane channel protein TolC [K12340]
- gspD (B1L02_01855): type II secretion system protein GspD [K02453]
- B1L02_14700: Type II secretory pathway component PulD-like protein [K02453]
- gspC (B1L02_01850): type II secretion system protein GspC [K02452]
- gspF (B1L02_01865): type II secretion system protein GspF [K02455]
- B1L02_14740: secretion system protein [K02455]
- gspG (B1L02_01870): type II secretion system protein GspG [K02456]
- gspG (B1L02_14750): type II secretion system protein GspG [K02456]
- B1L02_01875: type II secretion system protein GspH [K02457]
- gspI (B1L02_01880): type II secretion system protein GspI [K02458]
- gspJ (B1L02_01885): type II secretion system protein GspJ [K02459]
- B1L02_01890: general secretion pathway protein GspK [K02460]
- gspL (B1L02_01895): type II secretion system protein GspL [K02461]
- B1L02_01900: general secretion pathway protein GspM [K02462]
- gspE (B1L02_01860): type II secretion system protein GspE [K02454; EC 7.4.2.8]
- B1L02_14745: type II secretion system protein GspE [K02454; EC 7.4.2.8]
- secD (B1L02_16165): protein translocase subunit SecD [K03072]
- secD (B1L02_20330): protein translocase subunit SecD [K03072]
- secF (B1L02_16160): protein translocase subunit SecF [K03074]
- secF (B1L02_20325): protein translocase subunit SecF [K03074]
- B1L02_01575: preprotein translocase subunit SecE [K03073]
- B1L02_06365: preprotein translocase subunit SecG [K03075]
- B1L02_17270: preprotein translocase subunit SecY [K03076]
- B1L02_16170: preprotein translocase subunit YajC [K03210]
- B1L02_18595: membrane protein insertase YidC [K03217]
- B1L02_14810: preprotein translocase subunit SecA [K03070; EC 7.4.2.8]
- B1L02_16025: signal recognition particle-docking protein FtsY [K03110]
- B1L02_02175: protein-export chaperone SecB [K03071]
- B1L02_04910: signal recognition particle protein [K03106; EC 3.6.5.4]
- B1L02_17625: twin-arginine translocase subunit TatA [K03116]
- tatB (B1L02_17630): twin-arginine translocase subunit TatB [K03117]
- tatC (B1L02_17635): twin-arginine translocase subunit TatC [K03118]
- B1L02_08110: type IV secretion protein Rhs [K11904]
- B1L02_08085: Hcp1 family type VI secretion system effector [K11903]
- B1L02_08030: type VI secretion system-associated lipoprotein [K11906]
- B1L02_08045: type VI secretion protein [K11891]
- B1L02_08040: type VI secretion protein [K11892]
- clpV (B1L02_08105): ClpV1 family T6SS ATPase [K11907]
